Roseitalea-porphyridii (paromita98/RECONSTRUCTION-OF-GENOME-SCALE-METABOLIC-MODEL): adenine salvage
Organism: Roseitalea porphyridii
10 reactions and 4 genes.

1. Adenine aminohydrolase, EC 3.5.4.2
   H2O + H+ + Adenine => NH3 + HYXN  (cytosol)
   Genes: NZ_CP036532_1_1610938_1612686 or NZ_CP036532_1_336546_337502
   KEGG R01244; MetaNetX MNXR95443

2. IMP:diphosphate phospho-D-ribosyltransferase, EC 2.4.2.8
   PRPP + HYXN => PPi + H+ + IMP  (cytosol)
   KEGG R01132; MetaNetX MNXR100752

3. AMP:diphosphate phospho-D-ribosyltransferase, EC 2.4.2.7
   Adenine + PRPP => PPi + H+ + AMP  (cytosol)
   Genes: NZ_CP036532_1_2831237_2830716
   KEGG R00190; MetaNetX MNXR95482

4. GMP:diphosphate 5-phospho-alpha-D-ribosyltransferase, EC 2.4.2.7
   PRPP + Guanine => PPi + H+ + GMP  (cytosol)
   Genes: NZ_CP036532_1_1655380_1654919 or NZ_CP036532_1_2831237_2830716
   KEGG R01229; MetaNetX MNXR100409

5. XMP:pyrophosphate phosphoribosyltransferase, EC 2.4.2.22
   PRPP + XAN => PPi + H+ + XMP  (cytosol)
   Genes: NZ_CP036532_1_1655380_1654919
   KEGG R02142; MetaNetX MNXR105243

6. 1-(5'-Phosphoribosyl)-5-amino-4-imidazolecarboxamide:pyrophosphate phosphoribosyltransferase, EC 2.4.2.7
   PRPP + 5-Amino-4-imidazolecarboxyamide => PPi + H+ + AICAR  (cytosol)
   Genes: NZ_CP036532_1_2831237_2830716
   KEGG R04378; MetaNetX MNXR95483

7. adenine phosphoribosyltransferase, EC 2.4.2.7
   PPi + H+ + AICAR <=> PRPP + C04051  (cytosol)
   Genes: NZ_CP036532_1_2831237_2830716
   KEGG R04378; MetaNetX MNXR95483

8. 6-thioinosine 5'-monophosphate:diphosphate phospho-D-ribosyltransferase, EC 2.4.2.8
   PRPP + Mercaptopurine <=> PPi + 6-Thioinosine 5'-monophosphate  (cytosol)
   KEGG R08237; MetaNetX MNXR95099

9. 6-methylthiopurine 5'-monophosphate ribonucleotide:diphosphate phospho-D-ribosyltransferase, EC 2.4.2.8
   PRPP + 6-Methylmercaptopurine => PPi + 6-Methylthioinosine-5'-monophosphate  (cytosol)
   KEGG R08238; MetaNetX MNXR111796

10. 6-thioguanosine monophosphate:diphosphate phospho-D-ribosyltransferase, EC 2.4.2.8
   PRPP + Thioguanine <=> PPi + 6-Thioguanosine monophosphate  (cytosol)
   KEGG R08245; MetaNetX MNXR104799

Genes: NZ_CP036532_1_2831237_2830716, NZ_CP036532_1_1655380_1654919, NZ_CP036532_1_1610938_1612686, NZ_CP036532_1_336546_337502